Organism: Oryza glumaepatula
Source: PlantRegMap
Method: promoter scan with the factor's binding motif, no further support

Genes with the motif in their promoter (1172):
EPlOGLuG00000000020, EPlOGLuG00000000134, EPlOGLuG00000000188, EPlOGLuG00000000190, EPlOGLuG00000000203, EPlOGLuG00000000434, EPlOGLuG00000000443, EPlOGLuG00000000453, EPlOGLuG00000000466, EPlOGLuG00000000510, EPlOGLuG00000000563, EPlOGLuG00000000567, EPlOGLuG00000000569, EPlOGLuG00000000574, EPlOGLuG00000000634, EPlOGLuG00000000739, EPlOGLuG00000000759, EPlOGLuG00000000789, EPlOGLuG00000000849, EPlOGLuG00000000876, EPlOGLuG00000000892, EPlOGLuG00000000959, EPlOGLuG00000001047, EPlOGLuG00000001075, EPlOGLuG00000001135,
EPlOGLuG00000001158, EPlOGLuG00000001201, EPlOGLuG00000001209, EPlOGLuG00000001286, EPlOGLuG00000001471, EPlOGLuG00000001542, EPlOGLuG00000001565, EPlOGLuG00000001684, EPlOGLuG00000001692, EPlOGLuG00000001701, EPlOGLuG00000001730, EPlOGLuG00000001755, EPlOGLuG00000001757, EPlOGLuG00000001758, EPlOGLuG00000001767, EPlOGLuG00000001802, EPlOGLuG00000001859, EPlOGLuG00000001874, EPlOGLuG00000001902, EPlOGLuG00000001905, EPlOGLuG00000002021, EPlOGLuG00000002086, EPlOGLuG00000002087, EPlOGLuG00000002123, EPlOGLuG00000002186,
EPlOGLuG00000002254, EPlOGLuG00000002296, EPlOGLuG00000002351, EPlOGLuG00000002411, EPlOGLuG00000002481, EPlOGLuG00000002516, EPlOGLuG00000002518, EPlOGLuG00000002544, EPlOGLuG00000002548, EPlOGLuG00000002554, EPlOGLuG00000002650, EPlOGLuG00000002666, EPlOGLuG00000002678, EPlOGLuG00000002901, EPlOGLuG00000002936, EPlOGLuG00000002942, EPlOGLuG00000002974, EPlOGLuG00000003010, EPlOGLuG00000003120, EPlOGLuG00000003123, EPlOGLuG00000003124, EPlOGLuG00000003162, EPlOGLuG00000003163, EPlOGLuG00000003200, EPlOGLuG00000003202,
EPlOGLuG00000003205, EPlOGLuG00000003245, EPlOGLuG00000003246, EPlOGLuG00000003263, EPlOGLuG00000003267, EPlOGLuG00000003311, EPlOGLuG00000003331, EPlOGLuG00000003334, EPlOGLuG00000003340, EPlOGLuG00000003395, EPlOGLuG00000003397, EPlOGLuG00000003412, EPlOGLuG00000003435, EPlOGLuG00000003454, EPlOGLuG00000003496, EPlOGLuG00000003548, EPlOGLuG00000003557, OGLUM01G00210, OGLUM01G01030, OGLUM01G01100, OGLUM01G02020, OGLUM01G02190, OGLUM01G02530, OGLUM01G02560, OGLUM01G03070,
OGLUM01G03350, OGLUM01G03400, OGLUM01G03410, OGLUM01G03470, OGLUM01G03730, OGLUM01G04580, OGLUM01G04830, OGLUM01G05080, OGLUM01G05410, OGLUM01G05520, OGLUM01G05830, OGLUM01G06900, OGLUM01G07100, OGLUM01G07240, OGLUM01G07280, OGLUM01G07840, OGLUM01G08130, OGLUM01G08440, OGLUM01G08530, OGLUM01G08550, OGLUM01G08600, OGLUM01G08750, OGLUM01G08890, OGLUM01G09230, OGLUM01G09660,
OGLUM01G09730, OGLUM01G10020, OGLUM01G10030, OGLUM01G10640, OGLUM01G11980, OGLUM01G12110, OGLUM01G12390, OGLUM01G12700, OGLUM01G12760, OGLUM01G13110, OGLUM01G13160, OGLUM01G13600, OGLUM01G14680, OGLUM01G15030, OGLUM01G15400, OGLUM01G15770, OGLUM01G15940, OGLUM01G16680, OGLUM01G16900, OGLUM01G17470, OGLUM01G17700, OGLUM01G19970, OGLUM01G20430, OGLUM01G21000, OGLUM01G21140,
OGLUM01G21350, OGLUM01G21430, OGLUM01G22120, OGLUM01G23200, OGLUM01G23260, OGLUM01G23350, OGLUM01G23440, OGLUM01G23820, OGLUM01G24070, OGLUM01G24330, OGLUM01G24480, OGLUM01G24500, OGLUM01G25060, OGLUM01G25530, OGLUM01G25890, OGLUM01G26440, OGLUM01G26540, OGLUM01G27210, OGLUM01G27480, OGLUM01G27540, OGLUM01G27770, OGLUM01G27930, OGLUM01G28180, OGLUM01G28290, OGLUM01G28830,
OGLUM01G29040, OGLUM01G29380, OGLUM01G29420, OGLUM01G30130, OGLUM01G30600, OGLUM01G30610, OGLUM01G30930, OGLUM01G31800, OGLUM01G32230, OGLUM01G32290, OGLUM01G32430, OGLUM01G32470, OGLUM01G32480, OGLUM01G33340, OGLUM01G34670, OGLUM01G35200, OGLUM01G36470, OGLUM01G37490, OGLUM01G37850, OGLUM01G38160, OGLUM01G38630, OGLUM01G38640, OGLUM01G39240, OGLUM01G39580, OGLUM01G39710,
OGLUM01G40250, OGLUM01G40540, OGLUM01G40560, OGLUM01G40750, OGLUM01G40950, OGLUM01G40960, OGLUM01G41340, OGLUM01G42120, OGLUM01G42310, OGLUM01G43730, OGLUM01G43750, OGLUM01G43970, OGLUM01G44430, OGLUM01G44440, OGLUM01G44530, OGLUM01G44660, OGLUM01G44880, OGLUM01G45220, OGLUM01G45230, OGLUM01G45280, OGLUM01G45950, OGLUM01G46190, OGLUM01G46470, OGLUM01G47370, OGLUM01G47970,
OGLUM01G47990, OGLUM01G48850, OGLUM01G48990, OGLUM01G49060, OGLUM01G49110, OGLUM01G49820, OGLUM01G49950, OGLUM01G50130, OGLUM01G50230, OGLUM02G00210, OGLUM02G00350, OGLUM02G00610, OGLUM02G01100, OGLUM02G01160, OGLUM02G01410, OGLUM02G01520, OGLUM02G02530, OGLUM02G02970, OGLUM02G03320, OGLUM02G03550, OGLUM02G03860, OGLUM02G03870, OGLUM02G03930, OGLUM02G04520, OGLUM02G04640,
OGLUM02G05290, OGLUM02G05530, OGLUM02G05780, OGLUM02G06150, OGLUM02G06190, OGLUM02G06250, OGLUM02G06930, OGLUM02G07030, OGLUM02G07710, OGLUM02G08020, OGLUM02G08130, OGLUM02G08390, OGLUM02G08530, OGLUM02G09120, OGLUM02G09140, OGLUM02G09220, OGLUM02G09660, OGLUM02G10160, OGLUM02G10270, OGLUM02G10580, OGLUM02G10660, OGLUM02G11290, OGLUM02G11470, OGLUM02G11990, OGLUM02G12110,
OGLUM02G13250, OGLUM02G13390, OGLUM02G13450, OGLUM02G13460, OGLUM02G13640, OGLUM02G14020, OGLUM02G14090, OGLUM02G14410, OGLUM02G15040, OGLUM02G15070, OGLUM02G15560, OGLUM02G15640, OGLUM02G15670, OGLUM02G15710, OGLUM02G15790, OGLUM02G16400, OGLUM02G16580, OGLUM02G16990, OGLUM02G17060, OGLUM02G17220, OGLUM02G17280, OGLUM02G17430, OGLUM02G17440, OGLUM02G17580, OGLUM02G17670,
OGLUM02G18890, OGLUM02G19060, OGLUM02G19560, OGLUM02G19620, OGLUM02G19800, OGLUM02G20220, OGLUM02G20760, OGLUM02G21580, OGLUM02G22140, OGLUM02G22750, OGLUM02G23000, OGLUM02G23090, OGLUM02G23350, OGLUM02G23930, OGLUM02G23960, OGLUM02G23970, OGLUM02G24300, OGLUM02G24440, OGLUM02G24600, OGLUM02G24960, OGLUM02G25670, OGLUM02G25700, OGLUM02G25710, OGLUM02G26050, OGLUM02G26210,
OGLUM02G26980, OGLUM02G27440, OGLUM02G28150, OGLUM02G29380, OGLUM02G30750, OGLUM02G30870, OGLUM02G30880, OGLUM02G31200, OGLUM02G31320, OGLUM02G32120, OGLUM02G32240, OGLUM02G32330, OGLUM02G33040, OGLUM02G33390, OGLUM02G34070, OGLUM02G34140, OGLUM02G34800, OGLUM02G35000, OGLUM02G35030, OGLUM02G35380, OGLUM02G35880, OGLUM02G36860, OGLUM02G37020, OGLUM02G37400, OGLUM02G37410,
OGLUM02G37940, OGLUM02G38990, OGLUM02G39710, OGLUM03G00310, OGLUM03G01000, OGLUM03G01780, OGLUM03G02240, OGLUM03G02250, OGLUM03G02360, OGLUM03G02420, OGLUM03G02760, OGLUM03G02950, OGLUM03G03010, OGLUM03G03110, OGLUM03G03170, OGLUM03G03420, OGLUM03G03710, OGLUM03G04010, OGLUM03G04960, OGLUM03G05090, OGLUM03G05520, OGLUM03G05890, OGLUM03G07230, OGLUM03G07780, OGLUM03G07820,
OGLUM03G08180, OGLUM03G08700, OGLUM03G08990, OGLUM03G09240, OGLUM03G09310, OGLUM03G10290, OGLUM03G10420, OGLUM03G10510, OGLUM03G10680, OGLUM03G10720, OGLUM03G10730, OGLUM03G11470, OGLUM03G11630, OGLUM03G11670, OGLUM03G11940, OGLUM03G12510, OGLUM03G13680, OGLUM03G13890, OGLUM03G14520, OGLUM03G14810, OGLUM03G14930, OGLUM03G14990, OGLUM03G15040, OGLUM03G15280, OGLUM03G16260,
OGLUM03G16300, OGLUM03G16760, OGLUM03G16930, OGLUM03G16990, OGLUM03G18030, OGLUM03G18390, OGLUM03G18490, OGLUM03G18500, OGLUM03G18880, OGLUM03G18930, OGLUM03G20180, OGLUM03G20510, OGLUM03G20690, OGLUM03G20960, OGLUM03G21300, OGLUM03G21440, OGLUM03G21810, OGLUM03G22080, OGLUM03G22220, OGLUM03G22290, OGLUM03G22660, OGLUM03G22740, OGLUM03G23180, OGLUM03G23240, OGLUM03G23650,
OGLUM03G24380, OGLUM03G24770, OGLUM03G25560, OGLUM03G25600, OGLUM03G26960, OGLUM03G28350, OGLUM03G29580, OGLUM03G29660, OGLUM03G30030, OGLUM03G30480, OGLUM03G30940, OGLUM03G30950, OGLUM03G31820, OGLUM03G32100, OGLUM03G32960, OGLUM03G32990, OGLUM03G33870, OGLUM03G34840, OGLUM03G34900, OGLUM03G35600, OGLUM03G36060, OGLUM03G36160, OGLUM03G36310, OGLUM03G36560, OGLUM03G36570,
OGLUM03G36580, OGLUM03G36640, OGLUM03G36750, OGLUM03G36890, OGLUM03G37520, OGLUM03G37730, OGLUM03G38180, OGLUM03G38220, OGLUM03G38330, OGLUM03G38440, OGLUM03G38840, OGLUM03G39180, OGLUM03G39360, OGLUM03G40060, OGLUM03G40070, OGLUM03G40260, OGLUM03G40440, OGLUM03G40950, OGLUM03G40970, OGLUM03G41000, OGLUM03G41100, OGLUM03G41170, OGLUM03G41580, OGLUM04G00170, OGLUM04G00290,
OGLUM04G00400, OGLUM04G00470, OGLUM04G00480, OGLUM04G00530, OGLUM04G00540, OGLUM04G00740, OGLUM04G00760, OGLUM04G00920, OGLUM04G00960, OGLUM04G00990, OGLUM04G01790, OGLUM04G01990, OGLUM04G02340, OGLUM04G02880, OGLUM04G03240, OGLUM04G03300, OGLUM04G03510, OGLUM04G03610, OGLUM04G03920, OGLUM04G04030, OGLUM04G04120, OGLUM04G04410, OGLUM04G04640, OGLUM04G04680, OGLUM04G04710,
OGLUM04G04810, OGLUM04G05000, OGLUM04G05060, OGLUM04G05320, OGLUM04G05410, OGLUM04G05420, OGLUM04G05780, OGLUM04G05950, OGLUM04G06070, OGLUM04G06820, OGLUM04G07210, OGLUM04G07310, OGLUM04G07590, OGLUM04G07910, OGLUM04G08010, OGLUM04G08060, OGLUM04G08540, OGLUM04G08560, OGLUM04G09450, OGLUM04G09670, OGLUM04G09960, OGLUM04G10020, OGLUM04G10200, OGLUM04G10410, OGLUM04G10530,
OGLUM04G11080, OGLUM04G12250, OGLUM04G12810, OGLUM04G12830, OGLUM04G13200, OGLUM04G13820, OGLUM04G13840, OGLUM04G13980, OGLUM04G14040, OGLUM04G14120, OGLUM04G15040, OGLUM04G15660, OGLUM04G15870, OGLUM04G15970, OGLUM04G16070, OGLUM04G16130, OGLUM04G16300, OGLUM04G16530, OGLUM04G17090, OGLUM04G17190, OGLUM04G17350, OGLUM04G17430, OGLUM04G17560, OGLUM04G17660, OGLUM04G17670,
OGLUM04G17830, OGLUM04G17850, OGLUM04G18160, OGLUM04G20220, OGLUM04G20440, OGLUM04G20630, OGLUM04G21430, OGLUM04G21640, OGLUM04G23620, OGLUM04G23760, OGLUM04G24140, OGLUM04G24420, OGLUM04G24670, OGLUM04G24740, OGLUM04G26130, OGLUM04G26190, OGLUM04G26600, OGLUM04G26840, OGLUM04G26920, OGLUM04G26970, OGLUM04G27090, OGLUM04G27360, OGLUM04G28070, OGLUM04G28770, OGLUM04G28790,
OGLUM04G29040, OGLUM04G29240, OGLUM04G29460, OGLUM04G29860, OGLUM04G29920, OGLUM04G29960, OGLUM05G00200, OGLUM05G00520, OGLUM05G00600, OGLUM05G00650, OGLUM05G01190, OGLUM05G01480, OGLUM05G01490, OGLUM05G02280, OGLUM05G02630, OGLUM05G02940, OGLUM05G03000, OGLUM05G04190, OGLUM05G04200, OGLUM05G05360, OGLUM05G05590, OGLUM05G08150, OGLUM05G08310, OGLUM05G08350, OGLUM05G08490,
OGLUM05G08660, OGLUM05G09050, OGLUM05G09370, OGLUM05G09730, OGLUM05G09740, OGLUM05G09980, OGLUM05G10980, OGLUM05G11220, OGLUM05G11400, OGLUM05G11430, OGLUM05G11670, OGLUM05G11760, OGLUM05G12270, OGLUM05G12550, OGLUM05G12690, OGLUM05G12950, OGLUM05G13300, OGLUM05G13870, OGLUM05G14070, OGLUM05G14280, OGLUM05G14320, OGLUM05G14530, OGLUM05G14850, OGLUM05G15120, OGLUM05G15370,
OGLUM05G15400, OGLUM05G15910, OGLUM05G16080, OGLUM05G16740, OGLUM05G16940, OGLUM05G17150, OGLUM05G18400, OGLUM05G18720, OGLUM05G19700, OGLUM05G20350, OGLUM05G20420, OGLUM05G20430, OGLUM05G20550, OGLUM05G21150, OGLUM05G21350, OGLUM05G21700, OGLUM05G21740, OGLUM05G21750, OGLUM05G22170, OGLUM05G22300, OGLUM05G22420, OGLUM05G22460, OGLUM05G22940, OGLUM05G23890, OGLUM05G24380,
OGLUM05G24960, OGLUM05G25230, OGLUM05G25260, OGLUM05G25340, OGLUM05G25740, OGLUM05G25750, OGLUM05G25810, OGLUM05G26310, OGLUM05G26490, OGLUM05G26820, OGLUM05G26920, OGLUM05G27180, OGLUM05G27380, OGLUM05G27780, OGLUM05G28030, OGLUM05G28790, OGLUM05G29100, OGLUM05G29120, OGLUM05G29240, OGLUM05G29560, OGLUM06G00040, OGLUM06G00620, OGLUM06G01110, OGLUM06G01520, OGLUM06G01780,
OGLUM06G01910, OGLUM06G02000, OGLUM06G02660, OGLUM06G02900, OGLUM06G03080, OGLUM06G03250, OGLUM06G03660, OGLUM06G03810, OGLUM06G04390, OGLUM06G04970, OGLUM06G05190, OGLUM06G05370, OGLUM06G05640, OGLUM06G05700, OGLUM06G06240, OGLUM06G06370, OGLUM06G06450, OGLUM06G06680, OGLUM06G06750, OGLUM06G07520, OGLUM06G07570, OGLUM06G07640, OGLUM06G07830, OGLUM06G07840, OGLUM06G07870,
OGLUM06G08230, OGLUM06G08610, OGLUM06G08840, OGLUM06G08860, OGLUM06G09330, OGLUM06G09640, OGLUM06G10100, OGLUM06G10300, OGLUM06G11250, OGLUM06G11290, OGLUM06G12050, OGLUM06G12280, OGLUM06G13120, OGLUM06G13180, OGLUM06G13860, OGLUM06G13980, OGLUM06G14360, OGLUM06G14520, OGLUM06G14780, OGLUM06G15180, OGLUM06G15190, OGLUM06G15600, OGLUM06G15660, OGLUM06G16160, OGLUM06G17010,
OGLUM06G17330, OGLUM06G17430, OGLUM06G17480, OGLUM06G17680, OGLUM06G17880, OGLUM06G17950, OGLUM06G18180, OGLUM06G18190, OGLUM06G18200, OGLUM06G18660, OGLUM06G18750, OGLUM06G19370, OGLUM06G19400, OGLUM06G19550, OGLUM06G19670, OGLUM06G20330, OGLUM06G20770, OGLUM06G21180, OGLUM06G21580, OGLUM06G21590, OGLUM06G21710, OGLUM06G22330, OGLUM06G22640, OGLUM06G22720, OGLUM06G23650,
OGLUM06G23720, OGLUM06G24660, OGLUM06G24770, OGLUM06G24860, OGLUM06G25020, OGLUM06G25940, OGLUM06G25990, OGLUM06G26080, OGLUM06G26710, OGLUM06G26930, OGLUM06G26960, OGLUM06G27830, OGLUM06G28050, OGLUM06G28240, OGLUM06G28370, OGLUM06G28820, OGLUM06G29800, OGLUM07G00420, OGLUM07G00610, OGLUM07G00700, OGLUM07G00980, OGLUM07G00990, OGLUM07G01010, OGLUM07G01450, OGLUM07G02090,
OGLUM07G02200, OGLUM07G02290, OGLUM07G02310, OGLUM07G02320, OGLUM07G02420, OGLUM07G02770, OGLUM07G03000, OGLUM07G03100, OGLUM07G03160, OGLUM07G04040, OGLUM07G04470, OGLUM07G04750, OGLUM07G05150, OGLUM07G05180, OGLUM07G05660, OGLUM07G06450, OGLUM07G06530, OGLUM07G07620, OGLUM07G07640, OGLUM07G07950, OGLUM07G07970, OGLUM07G08160, OGLUM07G08520, OGLUM07G08680, OGLUM07G09180,
OGLUM07G09280, OGLUM07G09310, OGLUM07G09370, OGLUM07G09400, OGLUM07G09680, OGLUM07G10180, OGLUM07G11000, OGLUM07G11720, OGLUM07G11830, OGLUM07G12080, OGLUM07G12170, OGLUM07G12310, OGLUM07G12690, OGLUM07G13430, OGLUM07G13940, OGLUM07G14200, OGLUM07G14490, OGLUM07G14630, OGLUM07G14810, OGLUM07G15030, OGLUM07G15040, OGLUM07G15350, OGLUM07G15390, OGLUM07G15840, OGLUM07G16000,
OGLUM07G16020, OGLUM07G16190, OGLUM07G16380, OGLUM07G17390, OGLUM07G17420, OGLUM07G17450, OGLUM07G17630, OGLUM07G18410, OGLUM07G18500, OGLUM07G18550, OGLUM07G18630, OGLUM07G19020, OGLUM07G19150, OGLUM07G20940, OGLUM07G21320, OGLUM07G21330, OGLUM07G21480, OGLUM07G21610, OGLUM07G21650, OGLUM07G22550, OGLUM07G24540, OGLUM07G25140, OGLUM07G25210, OGLUM07G25260, OGLUM07G25880,
OGLUM07G26320, OGLUM07G27130, OGLUM07G27250, OGLUM08G00940, OGLUM08G01000, OGLUM08G01320, OGLUM08G01620, OGLUM08G02860, OGLUM08G03120, OGLUM08G03180, OGLUM08G03200, OGLUM08G03300, OGLUM08G03850, OGLUM08G04270, OGLUM08G04360, OGLUM08G04400, OGLUM08G04410, OGLUM08G04500, OGLUM08G04530, OGLUM08G04550, OGLUM08G04780, OGLUM08G05110, OGLUM08G05500, OGLUM08G05620, OGLUM08G05800,
OGLUM08G05920, OGLUM08G06280, OGLUM08G06400, OGLUM08G07860, OGLUM08G07920, OGLUM08G08130, OGLUM08G08140, OGLUM08G08520, OGLUM08G08980, OGLUM08G09060, OGLUM08G09320, OGLUM08G10610, OGLUM08G11530, OGLUM08G11870, OGLUM08G12160, OGLUM08G12790, OGLUM08G13310, OGLUM08G13320, OGLUM08G13570, OGLUM08G13680, OGLUM08G13880, OGLUM08G14060, OGLUM08G14360, OGLUM08G15230, OGLUM08G16050,
OGLUM08G16200, OGLUM08G16430, OGLUM08G16500, OGLUM08G17470, OGLUM08G18050, OGLUM08G18150, OGLUM08G18800, OGLUM08G18840, OGLUM08G19080, OGLUM08G19470, OGLUM08G19820, OGLUM08G20220, OGLUM08G20540, OGLUM08G21410, OGLUM08G21710, OGLUM08G22120, OGLUM08G22700, OGLUM08G23080, OGLUM08G23170, OGLUM08G23300, OGLUM08G23650, OGLUM08G23740, OGLUM08G24060, OGLUM08G24150, OGLUM08G24160,
OGLUM08G24570, OGLUM08G24720, OGLUM08G25320, OGLUM08G25330, OGLUM08G25420, OGLUM09G00260, OGLUM09G00450, OGLUM09G01500, OGLUM09G01550, OGLUM09G01570, OGLUM09G02240, OGLUM09G03090, OGLUM09G03360, OGLUM09G04040, OGLUM09G04310, OGLUM09G04550, OGLUM09G05250, OGLUM09G05310, OGLUM09G05490, OGLUM09G05700, OGLUM09G05830, OGLUM09G05910, OGLUM09G06080, OGLUM09G06150, OGLUM09G06330,
OGLUM09G07140, OGLUM09G07180, OGLUM09G07490, OGLUM09G07820, OGLUM09G07990, OGLUM09G08350, OGLUM09G08360, OGLUM09G08720, OGLUM09G08750, OGLUM09G08890, OGLUM09G08980, OGLUM09G09230, OGLUM09G09270, OGLUM09G09560, OGLUM09G10160, OGLUM09G10650, OGLUM09G11210, OGLUM09G11800, OGLUM09G12390, OGLUM09G13400, OGLUM09G13630, OGLUM09G13660, OGLUM09G13690, OGLUM09G13830, OGLUM09G14200,
OGLUM09G14400, OGLUM09G14610, OGLUM09G14710, OGLUM09G15270, OGLUM09G15330, OGLUM09G15630, OGLUM09G15770, OGLUM09G16010, OGLUM09G16080, OGLUM09G16230, OGLUM09G17290, OGLUM09G17400, OGLUM09G17690, OGLUM09G18040, OGLUM09G18250, OGLUM09G18340, OGLUM09G18900, OGLUM09G19190, OGLUM09G19240, OGLUM09G19880, OGLUM09G20220, OGLUM09G20270, OGLUM09G20280, OGLUM09G20390, OGLUM09G20890,
OGLUM10G00040, OGLUM10G01880, OGLUM10G02400, OGLUM10G03830, OGLUM10G04610, OGLUM10G05710, OGLUM10G05720, OGLUM10G06240, OGLUM10G06370, OGLUM10G06560, OGLUM10G06750, OGLUM10G07020, OGLUM10G07190, OGLUM10G07680, OGLUM10G07950, OGLUM10G08700, OGLUM10G08780, OGLUM10G09010, OGLUM10G09090, OGLUM10G09250, OGLUM10G10570, OGLUM10G10960, OGLUM10G11040, OGLUM10G11190, OGLUM10G11300,
OGLUM10G11500, OGLUM10G12000, OGLUM10G12090, OGLUM10G12990, OGLUM10G14020, OGLUM10G14160, OGLUM10G14270, OGLUM10G15890, OGLUM10G16280, OGLUM10G16460, OGLUM10G17280, OGLUM10G17330, OGLUM10G17350, OGLUM10G17420, OGLUM10G17790, OGLUM10G17870, OGLUM10G17910, OGLUM10G18390, OGLUM10G18820, OGLUM10G19210, OGLUM10G19460, OGLUM10G19620, OGLUM10G19810, OGLUM10G19830, OGLUM11G00350,
OGLUM11G00750, OGLUM11G01180, OGLUM11G01410, OGLUM11G01430, OGLUM11G02380, OGLUM11G02560, OGLUM11G02920, OGLUM11G02940, OGLUM11G03380, OGLUM11G04590, OGLUM11G04700, OGLUM11G04920, OGLUM11G05140, OGLUM11G05150, OGLUM11G05370, OGLUM11G05680, OGLUM11G05780, OGLUM11G06120, OGLUM11G06620, OGLUM11G06840, OGLUM11G07300, OGLUM11G08020, OGLUM11G08250, OGLUM11G08540, OGLUM11G08580,
OGLUM11G09990, OGLUM11G10560, OGLUM11G10830, OGLUM11G10890, OGLUM11G11390, OGLUM11G11800, OGLUM11G11960, OGLUM11G12150, OGLUM11G12230, OGLUM11G12420, OGLUM11G12650, OGLUM11G12760, OGLUM11G13050, OGLUM11G14240, OGLUM11G14260, OGLUM11G14460, OGLUM11G14470, OGLUM11G14960, OGLUM11G15610, OGLUM11G15650, OGLUM11G15770, OGLUM11G16090, OGLUM11G16350, OGLUM11G16810, OGLUM11G17140,
OGLUM11G17550, OGLUM11G17630, OGLUM11G18920, OGLUM11G19380, OGLUM11G20150, OGLUM11G20200, OGLUM11G20210, OGLUM11G20450, OGLUM11G20750, OGLUM11G20970, OGLUM11G22340, OGLUM12G00060, OGLUM12G00070, OGLUM12G00750, OGLUM12G01080, OGLUM12G01090, OGLUM12G01980, OGLUM12G02020, OGLUM12G02270, OGLUM12G02500, OGLUM12G03990, OGLUM12G04270, OGLUM12G04370, OGLUM12G04670, OGLUM12G04980,
OGLUM12G05150, OGLUM12G05750, OGLUM12G05950, OGLUM12G06180, OGLUM12G06490, OGLUM12G06720, OGLUM12G07280, OGLUM12G07850, OGLUM12G07980, OGLUM12G08290, OGLUM12G09810, OGLUM12G10140, OGLUM12G10860, OGLUM12G10910, OGLUM12G10940, OGLUM12G11900, OGLUM12G11950, OGLUM12G12240, OGLUM12G12590, OGLUM12G13040, OGLUM12G13540, OGLUM12G13550, OGLUM12G13600, OGLUM12G13820, OGLUM12G14330,
OGLUM12G14370, OGLUM12G15290, OGLUM12G15490, OGLUM12G16230, OGLUM12G16520, OGLUM12G16890, OGLUM12G17020, OGLUM12G17190, OGLUM12G17340, OGLUM12G17390, OGLUM12G18200, OGLUM12G18260, OGLUM12G18650, OGLUM12G19380, OGLUM12G19800, OGLUM12G19860, OGLUM12G20300, OGLUM12G20660, OGLUM12G20760, OGLUM12G21550, OGLUM12G21630, OGLUM12G21890

Regulon: OGLUM06G28660 targets
